EMBL GEMs Desulfitobacterium dichloroeliminans LMG P 21439: Glycine and Serine Metabolism
Organism: Desulfitobacterium dichloroeliminans LMG P 21439
6 reactions and 9 genes.
The model file names no subsystems; reactions are grouped by the subsystem or pathway that their identifiers have in BiGG, VMH, KEGG or MetaCyc, so a group may be only a fragment of its pathway.

- L-Alanine + Glyoxylate <=> Glycine + Pyruvate in the cytosol. Alanine glyoxylate aminotransferase  irreversible (EC 2.6.1.44), encoded by WP_015263815.1.
- L-Serine + 5,6,7,8-Tetrahydrofolate <=> Glycine + H2O + 5,10-Methylenetetrahydrofolate in the cytosol. Glycine hydroxymethyltransferase, reversible (EC 2.1.2.1), encoded by WP_015263792.1.
- 3-Phospho-D-glycerate + NAD+ => 3-Phosphohydroxypyruvate + H+ + NADH in the cytosol. Phosphoglycerate dehydrogenase (EC 1.1.1.95), encoded by WP_015263669.1.
- 3-Phosphohydroxypyruvate + L-Glutamate => 2-Oxoglutarate + O-Phospho-L-serine in the cytosol. Phosphoserine transaminase (EC 2.6.1.52), encoded by WP_015263670.1.
- H2O + O-Phospho-L-serine => Phosphate + L-Serine in the cytosol. Phosphoserine phosphatase (L-serine) (EC 3.1.3.3), encoded by WP_015261421.1.
- L-Serine => Ammonium + Pyruvate in the cytosol. L-serine deaminase (EC 4.3.1.19), encoded by WP_015260885.1 or WP_015261380.1 or (WP_015263102.1 and WP_015263103.1).